Pathway: Cationic antimicrobial peptide (CAMP) resistance - Burkholderia latens
KEGG pathway blat01503
Organism: Burkholderia latens (Prokaryotes > Bacteria > Betaproteobacteria > Burkholderia)
Derived from the reference map by orthology, which does not show that the pathway is active here.
Class: Human Diseases > Drug resistance: antimicrobial

Interactions and regulation (reference wiring, genes placed by orthology)
- WK25_12650 [acrA]/WK25_19295 [acrA]/WK25_23895 [acrA] binds WK25_12645 [acrB]/WK25_19300 [acrB]/WK25_23900 [acrB].
- The complex of WK25_12650 [acrA]/WK25_19295 [acrA]/WK25_23895 [acrA] + WK25_12645 [acrB]/WK25_19300 [acrB]/WK25_23900 [acrB] binds WK25_25905 [tolC].
- WK25_09670 [lpxA] activates KDO2-lipid A.

Genes
- WK25_09005: UDP-4-amino-4-deoxy-L-arabinose-oxoglutarate aminotransferase [K10012; EC 2.4.2.53]
- WK25_09020: chitin deacetylase [K13014; EC 3.5.1.-]
- WK25_12440: N-acetylmuramoyl-L-alanine amidase [K01448; EC 3.5.1.28]
- WK25_26750: cell wall hydrolase [K01448; EC 3.5.1.28]
- WK25_05365: serine peptidase [K04771; EC 3.4.21.107]
- WK25_12685: peptidase [K04771; EC 3.4.21.107]
- WK25_25090: peptidase S1 [K04771; EC 3.4.21.107]
- WK25_14135: thiol:disulfide interchange protein [K03673; EC 1.8.4.15]
- WK25_10050: peptidylprolyl isomerase [K03767; EC 5.2.1.8]
- WK25_12650: hemolysin D [K03585]
- WK25_19295: RND transporter MFP subunit [K03585]
- WK25_23895: RND transporter MFP subunit [K03585]
- WK25_12645: multidrug transporter [K18138]
- WK25_19300: RND transporter [K18138]
- WK25_23900: RND transporter [K18138]
- WK25_25905: RND transporter [K12340]
- WK25_09670: UDP-N-acetylglucosamine O-acyltransferase [K00677; EC 2.3.1.129]
- WK25_25015: hypothetical protein [K14205; EC 2.3.2.3]
